Leukotriene B4 biosynthesis in Equus caballus

Class: Lipid metabolism. Proteins placed by automatic annotation (unreviewed entries).

Member: leukotriene-A4 hydrolase (EC 3.3.2.6). Genes: LTA4H (F6YRE7), K9KAL1
  leukotriene A4 + H2O = leukotriene B4 [RHEA:22324]
